# RNA biosynthesis > transcriptional regulation > transcription factor (FRS/FRF)

Organism: Lotus japonicus
Source: MapMan bin assignment (MapMan store resource 543)

Genes assigned to this bin (71):
- lotjagi0g1v0001000_lc
- lotjagi1g1v0000400
- lotjagi1g1v0057900_lc
- lotjagi1g1v0116900_lc
- lotjagi1g1v0136200_lc
- lotjagi1g1v0147500
- lotjagi1g1v0155200_lc
- lotjagi1g1v0218400_lc
- lotjagi1g1v0296000_lc
- lotjagi1g1v0319700_lc
- lotjagi1g1v0326000_lc
- lotjagi1g1v0326100_lc
- lotjagi1g1v0374900
- lotjagi1g1v0385300_lc
- lotjagi1g1v0443900
- lotjagi1g1v0492200_lc
- lotjagi1g1v0493100_lc
- lotjagi1g1v0596300
- lotjagi1g1v0672800
- lotjagi1g1v0672900
- lotjagi1g1v0687100
- lotjagi1g1v0712700_lc
- lotjagi2g1v0082200
- lotjagi2g1v0183400
- lotjagi2g1v0282300
- lotjagi2g1v0305400_lc
- lotjagi2g1v0352000
- lotjagi2g1v0381300_lc
- lotjagi2g1v0447200
- lotjagi3g1v0203600_lc
- lotjagi3g1v0245700_lc
- lotjagi3g1v0284800_lc
- lotjagi3g1v0288900_lc
- lotjagi3g1v0289700
- lotjagi3g1v0295300
- lotjagi3g1v0303800
- lotjagi3g1v0322900_lc
- lotjagi3g1v0323500_lc
- lotjagi3g1v0324300_lc
- lotjagi3g1v0325300_lc
- lotjagi3g1v0333400
- lotjagi3g1v0388800_lc
- lotjagi3g1v0498900
- lotjagi4g1v0000100
- lotjagi4g1v0077800_lc
- lotjagi4g1v0082800_lc
- lotjagi4g1v0122300
- lotjagi4g1v0170800_lc
- lotjagi4g1v0177900
- lotjagi4g1v0230800_lc
- lotjagi4g1v0303800
- lotjagi4g1v0349600
- lotjagi4g1v0393400
- lotjagi4g1v0423000_lc
- lotjagi5g1v0084900
- lotjagi5g1v0098200
- lotjagi5g1v0131500_lc
- lotjagi5g1v0131900_lc
- lotjagi5g1v0160400_lc
- lotjagi5g1v0276200_lc
- lotjagi5g1v0303800
- lotjagi5g1v0324300
- lotjagi5g1v0356600_lc
- lotjagi6g1v0156400_lc
- lotjagi6g1v0168600_lc
- lotjagi6g1v0168800_lc
- lotjagi6g1v0195500
- lotjagi6g1v0255700
- lotjagi6g1v0283700
- lotjagi6g1v0301400
- lotjagi6g1v0365900

Identifier: 15.5.43
Parent bin: RNA biosynthesis > transcriptional regulation
